A KEGG organism pathway
Organism: Lacipirellula limnantheis (Prokaryotes > Bacteria > Planctomycetota > Lacipirellula)
Projected from a reference pathway through KEGG orthologs, so not all of it need apply to this organism.

[Reaction sequence 1]
1. GTP => Formamidopyrimidine nucleoside triphosphate. GTP + H2O <=> Formamidopyrimidine nucleoside triphosphate (R00428, EC 3.5.4.16). Catalysed by GTP cyclohydrolase IA: folE (I41_20580).
2. Formamidopyrimidine nucleoside triphosphate => 2,5-Diaminopyrimidine nucleoside triphosphate. Formamidopyrimidine nucleoside triphosphate + H2O <=> 2,5-Diaminopyrimidine nucleoside triphosphate + Formate (R05046, EC 3.5.4.16). Catalysed by GTP cyclohydrolase IA: folE.
3. 2,5-Diaminopyrimidine nucleoside triphosphate <=> 2,5-Diamino-6-(5'-triphosphoryl-3',4'-trihydroxy-2'-oxopentyl)-amino-4-oxopyrimidine (R05048, EC 3.5.4.16). Catalysed by GTP cyclohydrolase IA: folE.
4. 2,5-Diamino-6-(5'-triphosphoryl-3',4'-trihydroxy-2'-oxopentyl)-amino-4-oxopyrimidine => 7,8-Dihydroneopterin 3'-triphosphate. 7,8-Dihydroneopterin 3'-triphosphate + H2O <=> 2,5-Diamino-6-(5'-triphosphoryl-3',4'-trihydroxy-2'-oxopentyl)-amino-4-oxopyrimidine (R04639, EC 3.5.4.16). Catalysed by GTP cyclohydrolase IA: folE.
5. 7,8-Dihydroneopterin 3'-triphosphate => 6-Carboxy-5,6,7,8-tetrahydropterin. 7,8-Dihydroneopterin 3'-triphosphate + H2O <=> 6-Carboxy-5,6,7,8-tetrahydropterin + Acetaldehyde + Triphosphate (R09959, EC 4.1.2.50). Catalysed by 6-pyruvoyltetrahydropterin/6-carboxytetrahydropterin synthase: I41_11400, queD (I41_42100).
6. 6-Carboxy-5,6,7,8-tetrahydropterin => 7-Carboxy-7-carbaguanine. 6-Carboxy-5,6,7,8-tetrahydropterin <=> 7-Carboxy-7-carbaguanine + Ammonia (R10002, EC 4.3.99.3). Catalysed by 7-carboxy-7-deazaguanine synthase: queE (I41_42430).
7. 7-Carboxy-7-carbaguanine => 7-Cyano-7-carbaguanine. 2 ATP + Ammonia + 7-Carboxy-7-carbaguanine <=> 2 AMP + 2 Diphosphate + 7-Cyano-7-carbaguanine (R09978, EC 6.3.4.20). Catalysed by 7-cyano-7-deazaguanine synthase: queC (I41_42450).
8. 7-Cyano-7-carbaguanine => 7-Aminomethyl-7-carbaguanine. 7-Aminomethyl-7-carbaguanine + 2 NADP+ <=> 7-Cyano-7-carbaguanine + 2 NADPH + 2 H+ (R07605, EC 1.7.1.13). Catalysed by 7-cyano-7-deazaguanine reductase: queF (I41_42460).

[Reaction sequence 2]
1. GTP => (8S)-3',8-Cyclo-7,8-dihydroguanosine 5'-triphosphate. GTP + S-Adenosyl-L-methionine + Reduced acceptor <=> (8S)-3',8-Cyclo-7,8-dihydroguanosine 5'-triphosphate + 5'-Deoxyadenosine + L-Methionine + Acceptor (R09394, EC 4.1.99.22). Catalysed by GTP 3',8-cyclase: moaA_1 (I41_20640).
2. (8S)-3',8-Cyclo-7,8-dihydroguanosine 5'-triphosphate => Precursor Z. (8S)-3',8-Cyclo-7,8-dihydroguanosine 5'-triphosphate + H2O <=> Precursor Z + Diphosphate (R11372, EC 4.6.1.17). Catalysed by cyclic pyranopterin monophosphate synthase: moaC1 (I41_12370).
3. Precursor Z => Molybdopterin. Precursor Z + 2 Thiocarboxy-[sulfur-carrier protein] <=> Molybdopterin + 2 Sulfur-carrier protein (R09395, EC 2.8.1.12). Catalysed by molybdopterin synthase catalytic subunit: moaE1 (I41_20630).
4. Molybdopterin => Adenylated molybdopterin. ATP + Molybdopterin <=> Diphosphate + Adenylated molybdopterin (R09726, EC 2.7.7.75). Catalysed by molybdopterin adenylyltransferase: moaB (I41_52850).
5. Adenylated molybdopterin => Molybdoenzyme molybdenum cofactor. Adenylated molybdopterin + Molybdate <=> Molybdoenzyme molybdenum cofactor + AMP + H2O (R09735, EC 2.10.1.1). Catalysed by molybdopterin molybdotransferase: moeA (I41_02820).

[Reaction sequence 3 (genes listed for only part of it)]
1. GTP => Formamidopyrimidine nucleoside triphosphate. Reaction R00428 (folE), as in step 1 of reaction sequence 1.
2. Formamidopyrimidine nucleoside triphosphate => 2,5-Diaminopyrimidine nucleoside triphosphate. Reaction R05046 (folE), as in step 2 of reaction sequence 1.
3. 2,5-Diaminopyrimidine nucleoside triphosphate => 2,5-Diamino-6-(5'-triphosphoryl-3',4'-trihydroxy-2'-oxopentyl)-amino-4-oxopyrimidine. Reaction R05048 (folE), as in step 3 of reaction sequence 1.
4. 2,5-Diamino-6-(5'-triphosphoryl-3',4'-trihydroxy-2'-oxopentyl)-amino-4-oxopyrimidine => 7,8-Dihydroneopterin 3'-triphosphate. Reaction R04639 (folE), as in step 4 of reaction sequence 1.
5. 7,8-Dihydroneopterin 3'-triphosphate => Dihydroneopterin phosphate. Reaction R04638. No gene is listed for this step.
6. Dihydroneopterin phosphate => 7,8-Dihydroneopterin. Reaction R04621. No gene is listed for this step.
Alternative to steps 5-6: 7,8-Dihydroneopterin 3'-triphosphate => 7,8-Dihydroneopterin. 7,8-Dihydroneopterin 3'-triphosphate + 3 H2O <=> 7,8-Dihydroneopterin + 3 Orthophosphate (R04620, EC 3.1.3.1). Catalysed by alkaline phosphatase: phoA_1 (I41_05280); alkaline phosphatase D: phoD (I41_45180).
7. 7,8-Dihydroneopterin => 6-(Hydroxymethyl)-7,8-dihydropterin. Reaction R03504. No gene is listed for this step.
8. 6-(Hydroxymethyl)-7,8-dihydropterin => 6-Hydroxymethyl-7,8-dihydropterin diphosphate. Reaction R03503. No gene is listed for this step.
9. From the product of step 7: 6-(Hydroxymethyl)-7,8-dihydropterin => Dihydropteroate. 6-(Hydroxymethyl)-7,8-dihydropterin + 4-Aminobenzoate <=> Dihydropteroate + H2O (R03066, EC 2.5.1.15). Catalysed by dihydropteroate synthase: folP (I41_13110).
10. From the product of step 8: 6-Hydroxymethyl-7,8-dihydropterin diphosphate => Dihydropteroate. 6-Hydroxymethyl-7,8-dihydropterin diphosphate + 4-Aminobenzoate <=> Diphosphate + Dihydropteroate (R03067, EC 2.5.1.15). Catalysed by dihydropteroate synthase: folP.
11. Dihydropteroate => Dihydrofolate. ATP + Dihydropteroate + L-Glutamate <=> ADP + Orthophosphate + Dihydrofolate (R02237, EC 6.3.2.12, 6.3.2.17). Catalysed by dihydrofolate synthase / folylpolyglutamate synthase: I41_10920.
12. Dihydrofolate <=> Tetrahydrofolate. Tetrahydrofolate + NAD+ <=> Dihydrofolate + NADH + H+ (R00936, EC 1.5.1.3). Catalysed by dihydrofolate reductase: dfrA (I41_51870). Alternatively: Tetrahydrofolate + NADP+ <=> Dihydrofolate + NADPH + H+ (R00939, EC 1.5.1.3). Catalysed by dihydrofolate reductase: dfrA.

[Further reactions]
GTP => 2,5-Diamino-6-(5-phospho-D-ribosylamino)pyrimidin-4(3H)-one. GTP + 4 H2O <=> Formate + 2,5-Diamino-6-(5-phospho-D-ribosylamino)pyrimidin-4(3H)-one + 2 Orthophosphate (R00425, EC 3.5.4.25). Catalysed by 3,4-dihydroxy 2-butanone 4-phosphate synthase / GTP cyclohydrolase II: ribBA (I41_00720).
7,8-Dihydroneopterin 3'-triphosphate => 6-Pyruvoyltetrahydropterin. 7,8-Dihydroneopterin 3'-triphosphate <=> 6-Pyruvoyltetrahydropterin + Triphosphate (R04286, EC 4.2.3.12). Catalysed by 6-pyruvoyltetrahydropterin/6-carboxytetrahydropterin synthase: I41_11400, queD.
Dihydrofolate <=> Folate. Dihydrofolate + NAD+ <=> Folate + NADH + H+ (R02235, EC 1.5.1.3). Catalysed by dihydrofolate reductase: dfrA.
Folate => Tetrahydrofolate. Tetrahydrofolate + 2 NAD+ <=> Folate + 2 NADH + 2 H+ (R00937, EC 1.5.1.3). Catalysed by dihydrofolate reductase: dfrA.
Tetrahydrofolate <=> THF-L-glutamate. ATP + Tetrahydrofolate + L-Glutamate <=> ADP + Orthophosphate + THF-L-glutamate (R00942, EC 6.3.2.17). Catalysed by dihydrofolate synthase / folylpolyglutamate synthase: I41_10920.
Folate => Tetrahydrofolate. Tetrahydrofolate + 2 NADP+ <=> Folate + 2 NADPH + 2 H+ (R00940, EC 1.5.1.3). Catalysed by dihydrofolate reductase: dfrA.
Dihydrofolate <=> Folate. Dihydrofolate + NADP+ <=> Folate + NADPH + H+ (R02236, EC 1.5.1.3). Catalysed by dihydrofolate reductase: dfrA.
4a-Hydroxytetrahydrobiopterin => Dihydrobiopterin. 4a-Hydroxytetrahydrobiopterin <=> Dihydrobiopterin + H2O (R04734, EC 4.2.1.96). Catalysed by 4a-hydroxytetrahydrobiopterin dehydratase: I41_00500.
7,8-Dihydrobiopterin => Tetrahydrobiopterin. Tetrahydrobiopterin + NADP+ <=> 7,8-Dihydrobiopterin + NADPH + H+ (R11765, EC 1.5.1.3). Catalysed by dihydrofolate reductase: dfrA.
Chorismate => 4-Amino-4-deoxychorismate. Chorismate + L-Glutamine <=> 4-Amino-4-deoxychorismate + L-Glutamate (R01716, EC 2.6.1.85). Catalysed by para-aminobenzoate synthetase component I: pabB (I41_29370).
5,6,7,8-Tetrahydromethanopterin => Tetrahydrosarcinapterin. ATP + 5,6,7,8-Tetrahydromethanopterin + L-Glutamate <=> ADP + Orthophosphate + Tetrahydrosarcinapterin (R09594, EC 6.3.2.33). Catalysed by tetrahydromethanopterin:alpha-L-glutamate ligase: lysX (I41_11720).
5-Phospho-alpha-D-ribose 1-diphosphate + 4-Hydroxybenzoate => 4-(beta-D-Ribofuranosyl)phenol 5'-phosphate. 5-Phospho-alpha-D-ribose 1-diphosphate + 4-Hydroxybenzoate <=> 4-(beta-D-Ribofuranosyl)phenol 5'-phosphate + CO2 + Diphosphate (R11102, EC 2.4.2.54). Catalysed by beta-ribofuranosylaminobenzene 5'-phosphate synthase: I41_29340.
THF-polyglutamate <=> THF-polyglutamate. ATP + THF-polyglutamate(n) + L-Glutamate <=> ADP + Orthophosphate + THF-polyglutamate(n+1) (R04241, EC 6.3.2.17). Catalysed by dihydrofolate synthase / folylpolyglutamate synthase: I41_10920.

Name of this pathway: Folate biosynthesis - Lacipirellula limnantheis
KEGG pathway llh00790
Class: Metabolism > Metabolism of cofactors and vitamins

[Modules complete in this genome]
Molybdenum cofactor biosynthesis, GTP => molybdenum cofactor (M00880)
PreQ1 biosynthesis, GTP => 7-Aminomethyl-7-deazaguanine (M00988)
